Organism: Pycnococcus provasolii. Proteins placed by automatic annotation (unreviewed entries).

Sub-pathway: (S)-allantoin from urate
Step 1 of 3: factor independent urate hydroxylase (EC 1.7.3.3). Genes: PPROV_000755800 (A0A830HTL0)
  urate + O2 + H2O = 5-hydroxyisourate + H2O2 [RHEA:21368]

Pathway: urate degradation (purine metabolism) in Pycnococcus provasolii.
